Amino acid metabolism > biosynthesis > pyruvate family > pyruvate-derived amino acids > acetolactate synthase complex > catalytic subunit
Galdieria sulphuraria, MapMan bin assignment (Mercator4 X4, Ensembl Plants 39)

Identifier: 4.1.3.2.1.1
Parent bin: Amino acid metabolism > biosynthesis > pyruvate family > pyruvate-derived amino acids > acetolactate synthase complex

Genes assigned to this bin (1):
- Gasu_40240
